# Protein translocation > chloroplast > inner envelope Sec2 post-import insertion system

Organism: Brassica oleracea
Source: MapMan bin assignment (PLAZA 5.0)

Protein translocation > chloroplast > inner envelope Sec2 post-import insertion system > component SecA2 (1):
BolC8t49734H

Protein translocation > chloroplast > inner envelope Sec2 post-import insertion system > component SecY2 (1):
BolC3t14446H

Protein translocation > chloroplast > inner envelope Sec2 post-import insertion system > component SecE2 (1):
- BolC3t19964H

Identifier: 23.1.4
Parent bin: Protein translocation > chloroplast
Child terms with annotated genes: Protein translocation > chloroplast > inner envelope Sec2 post-import insertion system > component SecA2 (1); Protein translocation > chloroplast > inner envelope Sec2 post-import insertion system > component SecY2 (1); Protein translocation > chloroplast > inner envelope Sec2 post-import insertion system > component SecE2 (1)
